AGORA2 Acutalibacter muris KB18: Lysine metabolism
Organism: Acutalibacter muris KB18
5 reactions and 4 genes.

1. L,L-diaminopimelate aminotransferase, EC 2.6.1.83
   LL-2,6-Diaminoheptanedioate + 2-Oxoglutarate <-> L-glutamate + H2O + H+ + 2,3,4,5-Tetrahydrodipicolinate  (cytosol)
   Genes: ADH66_RS13215
   MetaNetX MNXR33992

2. diaminopimelate epimerase, EC 5.1.1.7
   LL-2,6-Diaminoheptanedioate <-> meso-2,6-Diaminoheptanedioate  (cytosol)
   Genes: ADH66_RS13230
   MetaNetX MNXR1432

3. diaminopimelate decarboxylase, EC 4.1.1.20
   meso-2,6-Diaminoheptanedioate + H+ -> CO2 + L-lysine  (cytosol)
   Genes: ADH66_RS09010
   MetaNetX MNXR1430

4. lysine decarboxylase, EC 4.1.1.18
   H+ + L-lysine -> 1,5-Diaminopentane + CO2  (cytosol)
   Genes: ADH66_RS13965
   MetaNetX MNXR3346

5. L-2-Amino-6-oxopimelate conversion to 2,3,4,5-Tetrahydrodipicolinate (spontaneous)
   L-2-Amino-6-oxopimelate -> H2O + H+ + 2,3,4,5-Tetrahydrodipicolinate  (cytosol)
   MetaNetX MNXR15641